# Protein modification > lipidation > glycophosphatidylinositol (GPI) anchor addition > GPI pre-assembly > GPI N-acetylglucosamine transferase complex > component PIG-H

Organism: Actinidia chinensis
Source: MapMan bin assignment (PLAZA 5.0)

Genes assigned to this bin (2):
- Actinidia17356
- Actinidia22895

Identifier: 18.3.4.1.1.3
Parent bin: Protein modification > lipidation > glycophosphatidylinositol (GPI) anchor addition > GPI pre-assembly > GPI N-acetylglucosamine transferase complex
